A KEGG organism pathway
Organism: Simiduia litorea (Prokaryotes > Bacteria > other Gammaproteobacteria > Simiduia)
Genes are placed on KEGG's reference pathway by orthology. The organism may not use every step.
Only part of this genome's gene assignments is listed here.

Interactions and regulation (reference wiring, genes placed by orthology)
* Orthophosphate is linked to the complex of pstB + pstA + pstC + R50072_24660 [pstS]/R50072_39300 [pstS] (relation type not given).
* Nitrate/Nitrite/Cyanate is linked to the complex of R50072_03860 [nrtC] + R50072_03870 [nrtB] + R50072_03880 [nrtA] (relation type not given).
* Orthophosphoric monoester is linked to the complex of phnC + R50072_01910 [phnD] (relation type not given).
* Sodium cation is linked to the complex of R50072_25140 [natA] + R50072_25150 [natB] (relation type not given).
* Molybdate is linked to the complex of modC + modB + modA (relation type not given).
* Lipoprotein is linked to the complex of lolD + R50072_16480 [lolC_E_F]/R50072_16500 [lolC_E_F] (relation type not given).
* L-Arginine/L-Lysine/L-Histidine is linked to R50072_23470 [artP] (relation type not given).
* Lipopolysaccharide is linked to the complex of lptB + lptG + lptF (relation type not given).
* Heme is linked to the complex of ccmA + ccmB + R50072_14210 [ccmC] (relation type not given).
* Maltose/Maltodextrin is linked to R50072_21810 [msmX] (relation type not given).
* Galactose oligosaccharide/Cyclomaltodextrin/Maltodextrin is linked to R50072_21810 [msmX] (relation type not given).
* Melibiose/Raffinose/Isomaltotriose is linked to R50072_21810 [msmX] (relation type not given).
* Mannitol/D-Sorbitol is linked to R50072_21810 [msmX] (relation type not given).
* Sucrose/Maltose/alpha,alpha-Trehalose is linked to R50072_21810 [msmX] (relation type not given).
* Cellobiose is linked to R50072_21810 [msmX] (relation type not given).
* alpha-1,5-L-Arabinobiose/alpha-1,5-L-Arabinotriose/alpha-1,5-L-Arabinotetraose is linked to R50072_21810 [msmX] (relation type not given).
* Chitobiose is linked to R50072_21810 [msmX] (relation type not given).
* Phospholipid is linked to the complex of R50072_34700 [mlaF] + R50072_34710 [mlaE] + R50072_09490 [mlaC] + R50072_34690 [mlaD] (relation type not given).
* D-Glucose/D-Mannose is linked to the complex of R50072_21810 [msmX] + R50072_21800 [gtsC] + R50072_21790 [gtsB] + R50072_21780 [gtsA] (relation type not given).
* Zinc cation is linked to the complex of znuC + znuB + znuA (relation type not given).

Genes
* modC (R50072_32710): (GenBank) molybdenum ABC transporter ATP-binding protein ModC [K02017; EC 7.3.2.5]
* modB (R50072_32700): (GenBank) molybdate ABC transporter permease subunit [K02018]
* modA (R50072_32690): (GenBank) molybdate ABC transporter substrate-binding protein [K02020]
* pstB (R50072_39270): (GenBank) phosphate ABC transporter ATP-binding protein PstB [K02036; EC 7.3.2.1]
* pstC (R50072_39290): (GenBank) phosphate ABC transporter permease subunit PstC [K02037]
* pstA (R50072_39280): (GenBank) phosphate ABC transporter permease PstA [K02038]
* R50072_24660: substrate-binding domain-containing protein [K02040]
* R50072_39300: PstS family phosphate ABC transporter substrate-binding protein [K02040]
* phnC (R50072_01900): (GenBank) phosphonate ABC transporter ATP-binding protein [K02041; EC 7.3.2.2]
* R50072_01910: putative selenate ABC transporter substrate-binding protein [K02044]
* R50072_34700: ATP-binding cassette domain-containing protein [K02065]
* R50072_34710: ABC transporter permease [K02066]
* R50072_34690: MlaD family protein [K02067]
* ccmA (R50072_14190): (GenBank) cytochrome c biogenesis heme-transporting ATPase CcmA [K02193; EC 7.6.2.5]
* ccmB (R50072_14200): (GenBank) heme exporter protein CcmB [K02194]
* R50072_14210: heme ABC transporter permease [K02195]
* R50072_14220: hypothetical protein [K02196]
* lptB (R50072_09440): (GenBank) LPS export ABC transporter ATP-binding protein [K06861; EC 7.5.2.5]
* lptF (R50072_26860): (GenBank) LPS export ABC transporter permease LptF [K07091]
* R50072_09490: phospholipid-binding protein MlaC [K07323]
* R50072_25150: ABC transporter permease [K09696]
* R50072_25140: ATP-binding cassette domain-containing protein [K09697; EC 7.2.2.4]
* R50072_16480: lipoprotein-releasing ABC transporter permease subunit [K09808]
* R50072_16500: lipoprotein-releasing ABC transporter permease subunit [K09808]
* lolD (R50072_16490): (GenBank) lipoprotein-releasing ABC transporter ATP-binding protein LolD [K09810; EC 7.6.2.-]
* ftsX (R50072_38770): (GenBank) permease-like cell division protein FtsX [K09811]
* ftsE (R50072_38780): (GenBank) cell division ATP-binding protein FtsE [K09812]
* znuA (R50072_01580): (GenBank) zinc ABC transporter substrate-binding protein ZnuA [K09815]
* znuB (R50072_01550): (GenBank) zinc ABC transporter permease subunit ZnuB [K09816]
* znuC (R50072_01560): (GenBank) zinc ABC transporter ATP-binding protein ZnuC [K09817; EC 7.2.2.20]
* R50072_21810: ABC transporter ATP-binding protein [K10112; EC 7.5.2.-]
* msbA (R50072_37150): (GenBank) lipid A export permease\/ATP-binding protein MsbA [K11085; EC 7.5.2.6]
* lptG (R50072_26850): (GenBank) LPS export ABC transporter permease LptG [K11720]
* R50072_13360: type I secretion system permease\/ATPase [K12541]
* R50072_03880: CmpA\/NrtA family ABC transporter substrate-binding protein [K15576]
* R50072_03870: ABC transporter permease [K15577]
* R50072_03860: ABC transporter ATP-binding protein [K15578; EC 7.3.2.4]
* R50072_21780: ABC transporter substrate-binding protein [K17315]
* R50072_21790: sugar ABC transporter permease [K17316]
* R50072_21800: carbohydrate ABC transporter permease [K17317]
* R50072_23470: hypothetical protein [K23059]
* R50072_33220: ABC transporter ATP-binding protein\/permease [K24821]

Name of this pathway: ABC transporters - Simiduia litorea
KEGG pathway slio02010
Class: Environmental Information Processing > Membrane transport

The ATP-binding cassette (ABC) transporters form one of the largest known protein families, and are widespread in bacteria, archaea, and eukaryotes. They couple ATP hydrolysis to active transport of a wide variety of substrates such as ions, sugars, lipids, sterols, peptides, proteins, and drugs. The structure of a prokaryotic ABC transporter usually consists of three components; typically two integral membrane proteins each having six transmembrane segments, two peripheral proteins that bind and hydrolyze ATP, and a periplasmic (or lipoprotein) substrate-binding protein. Many of the genes for the three components form operons as in fact observed in many bacterial and archaeal genomes. On the other hand, in a typical eukaryotic ABC transporter, the membrane spanning protein and the ATP-binding protein are fused, forming a multi-domain protein with the membrane-spanning domain (MSD) and the nucleotide-binding domain (NBD).
